CDP-diacylglycerol biosynthesis in Acanthamoeba castellanii str. Neff

Class: Phospholipid metabolism. Proteins placed by automatic annotation (unreviewed entries).

Sub-pathway: CDP-diacylglycerol from sn-glycerol 3-phosphate
Step 3 of 3: phosphatidate cytidylyltransferase (EC 2.7.7.41). Genes: ACA1_149350 (L8HBZ7)
  a 1,2-diacyl-sn-glycero-3-phosphate + CTP + H(+) = a CDP-1,2-diacyl-sn-glycerol + diphosphate [RHEA:16229]

Not placed at a step:
Other members. Genes: ACA1_071920 (L8HEI0)
